Ciclev10011556m.g targets
Citrus clementina, PlantRegMap

Method: promoter scan with the factor's binding motif, no further support

Genes with the motif in their promoter (420):
Ciclev10000022m.g, Ciclev10000083m.g, Ciclev10000206m.g, Ciclev10000533m.g, Ciclev10000543m.g, Ciclev10000547m.g, Ciclev10000559m.g, Ciclev10000586m.g, Ciclev10000671m.g, Ciclev10000753m.g, Ciclev10000764m.g, Ciclev10000813m.g, Ciclev10000815m.g, Ciclev10000949m.g, Ciclev10000986m.g, Ciclev10001008m.g, Ciclev10001055m.g, Ciclev10001166m.g, Ciclev10001255m.g, Ciclev10001273m.g, Ciclev10001295m.g, Ciclev10001347m.g, Ciclev10001450m.g, Ciclev10001572m.g, Ciclev10001854m.g,
Ciclev10001968m.g, Ciclev10002228m.g, Ciclev10002266m.g, Ciclev10002405m.g, Ciclev10002495m.g, Ciclev10002505m.g, Ciclev10002540m.g, Ciclev10002573m.g, Ciclev10002723m.g, Ciclev10002753m.g, Ciclev10002946m.g, Ciclev10002947m.g, Ciclev10002971m.g, Ciclev10003012m.g, Ciclev10003148m.g, Ciclev10003184m.g, Ciclev10003215m.g, Ciclev10003221m.g, Ciclev10003530m.g, Ciclev10003612m.g, Ciclev10003644m.g, Ciclev10003743m.g, Ciclev10003769m.g, Ciclev10003879m.g, Ciclev10003971m.g,
Ciclev10003977m.g, Ciclev10004095m.g, Ciclev10004134m.g, Ciclev10004140m.g, Ciclev10004231m.g, Ciclev10004235m.g, Ciclev10004255m.g, Ciclev10004332m.g, Ciclev10004428m.g, Ciclev10004477m.g, Ciclev10004610m.g, Ciclev10004801m.g, Ciclev10004935m.g, Ciclev10005026m.g, Ciclev10005079m.g, Ciclev10005086m.g, Ciclev10005170m.g, Ciclev10005210m.g, Ciclev10005213m.g, Ciclev10005228m.g, Ciclev10005406m.g, Ciclev10005411m.g, Ciclev10005470m.g, Ciclev10005475m.g, Ciclev10005570m.g,
Ciclev10005618m.g, Ciclev10005926m.g, Ciclev10005972m.g, Ciclev10005998m.g, Ciclev10006059m.g, Ciclev10006067m.g, Ciclev10006088m.g, Ciclev10006287m.g, Ciclev10006373m.g, Ciclev10006389m.g, Ciclev10006463m.g, Ciclev10006485m.g, Ciclev10006576m.g, Ciclev10006724m.g, Ciclev10006867m.g, Ciclev10006915m.g, Ciclev10006918m.g, Ciclev10006966m.g, Ciclev10007007m.g, Ciclev10007017m.g, Ciclev10007194m.g, Ciclev10007429m.g, Ciclev10007444m.g, Ciclev10007498m.g, Ciclev10007557m.g,
Ciclev10007716m.g, Ciclev10007784m.g, Ciclev10007793m.g, Ciclev10007965m.g, Ciclev10008089m.g, Ciclev10008116m.g, Ciclev10008136m.g, Ciclev10008143m.g, Ciclev10008154m.g, Ciclev10008255m.g, Ciclev10008331m.g, Ciclev10008761m.g, Ciclev10008916m.g, Ciclev10009202m.g, Ciclev10009243m.g, Ciclev10009470m.g, Ciclev10009814m.g, Ciclev10009897m.g, Ciclev10009900m.g, Ciclev10009935m.g, Ciclev10009944m.g, Ciclev10010279m.g, Ciclev10010349m.g, Ciclev10010413m.g, Ciclev10010530m.g,
Ciclev10010539m.g, Ciclev10010561m.g, Ciclev10010616m.g, Ciclev10010676m.g, Ciclev10010728m.g, Ciclev10010745m.g, Ciclev10010834m.g, Ciclev10010868m.g, Ciclev10010882m.g, Ciclev10010896m.g, Ciclev10010923m.g, Ciclev10011059m.g, Ciclev10011087m.g, Ciclev10011107m.g, Ciclev10011396m.g, Ciclev10011664m.g, Ciclev10011748m.g, Ciclev10011946m.g, Ciclev10012059m.g, Ciclev10012199m.g, Ciclev10012239m.g, Ciclev10012243m.g, Ciclev10012309m.g, Ciclev10012337m.g, Ciclev10012400m.g,
Ciclev10012475m.g, Ciclev10012580m.g, Ciclev10012618m.g, Ciclev10012678m.g, Ciclev10012756m.g, Ciclev10012860m.g, Ciclev10013019m.g, Ciclev10013053m.g, Ciclev10013140m.g, Ciclev10013178m.g, Ciclev10013187m.g, Ciclev10013193m.g, Ciclev10013308m.g, Ciclev10013350m.g, Ciclev10013580m.g, Ciclev10013593m.g, Ciclev10013681m.g, Ciclev10013804m.g, Ciclev10013812m.g, Ciclev10013953m.g, Ciclev10013963m.g, Ciclev10014171m.g, Ciclev10014208m.g, Ciclev10014243m.g, Ciclev10014324m.g,
Ciclev10014509m.g, Ciclev10014635m.g, Ciclev10014752m.g, Ciclev10014755m.g, Ciclev10014762m.g, Ciclev10014807m.g, Ciclev10014838m.g, Ciclev10014852m.g, Ciclev10014921m.g, Ciclev10015251m.g, Ciclev10015253m.g, Ciclev10015284m.g, Ciclev10015324m.g, Ciclev10015364m.g, Ciclev10015896m.g, Ciclev10015904m.g, Ciclev10016158m.g, Ciclev10016191m.g, Ciclev10016330m.g, Ciclev10016513m.g, Ciclev10016776m.g, Ciclev10016798m.g, Ciclev10016906m.g, Ciclev10017011m.g, Ciclev10017035m.g,
Ciclev10017067m.g, Ciclev10017076m.g, Ciclev10017188m.g, Ciclev10017431m.g, Ciclev10017506m.g, Ciclev10017518m.g, Ciclev10017534m.g, Ciclev10017582m.g, Ciclev10017592m.g, Ciclev10017638m.g, Ciclev10017754m.g, Ciclev10017789m.g, Ciclev10017877m.g, Ciclev10017884m.g, Ciclev10017981m.g, Ciclev10018017m.g, Ciclev10018037m.g, Ciclev10018044m.g, Ciclev10018073m.g, Ciclev10018094m.g, Ciclev10018120m.g, Ciclev10018230m.g, Ciclev10018248m.g, Ciclev10018423m.g, Ciclev10018476m.g,
Ciclev10018480m.g, Ciclev10018660m.g, Ciclev10018805m.g, Ciclev10018914m.g, Ciclev10018964m.g, Ciclev10018977m.g, Ciclev10018993m.g, Ciclev10019221m.g, Ciclev10019342m.g, Ciclev10019395m.g, Ciclev10019513m.g, Ciclev10019534m.g, Ciclev10019566m.g, Ciclev10019576m.g, Ciclev10019840m.g, Ciclev10019853m.g, Ciclev10019899m.g, Ciclev10019913m.g, Ciclev10019935m.g, Ciclev10019970m.g, Ciclev10020052m.g, Ciclev10020215m.g, Ciclev10020331m.g, Ciclev10020440m.g, Ciclev10020480m.g,
Ciclev10020526m.g, Ciclev10020539m.g, Ciclev10020737m.g, Ciclev10020776m.g, Ciclev10020907m.g, Ciclev10020997m.g, Ciclev10020998m.g, Ciclev10021038m.g, Ciclev10021315m.g, Ciclev10021365m.g, Ciclev10021576m.g, Ciclev10021620m.g, Ciclev10021655m.g, Ciclev10022082m.g, Ciclev10022105m.g, Ciclev10022476m.g, Ciclev10022548m.g, Ciclev10022585m.g, Ciclev10022904m.g, Ciclev10022911m.g, Ciclev10023093m.g, Ciclev10023108m.g, Ciclev10023206m.g, Ciclev10023355m.g, Ciclev10023441m.g,
Ciclev10023499m.g, Ciclev10023620m.g, Ciclev10023642m.g, Ciclev10023760m.g, Ciclev10023824m.g, Ciclev10023851m.g, Ciclev10023863m.g, Ciclev10024033m.g, Ciclev10024223m.g, Ciclev10024250m.g, Ciclev10024295m.g, Ciclev10024318m.g, Ciclev10024340m.g, Ciclev10024527m.g, Ciclev10024567m.g, Ciclev10024603m.g, Ciclev10024633m.g, Ciclev10024691m.g, Ciclev10024750m.g, Ciclev10024751m.g, Ciclev10024984m.g, Ciclev10025101m.g, Ciclev10025198m.g, Ciclev10025209m.g, Ciclev10025221m.g,
Ciclev10025241m.g, Ciclev10025314m.g, Ciclev10025466m.g, Ciclev10025498m.g, Ciclev10025568m.g, Ciclev10025703m.g, Ciclev10025737m.g, Ciclev10025771m.g, Ciclev10025792m.g, Ciclev10025865m.g, Ciclev10025909m.g, Ciclev10025938m.g, Ciclev10025943m.g, Ciclev10025999m.g, Ciclev10026100m.g, Ciclev10026102m.g, Ciclev10026387m.g, Ciclev10026538m.g, Ciclev10026612m.g, Ciclev10026746m.g, Ciclev10026750m.g, Ciclev10026754m.g, Ciclev10027015m.g, Ciclev10027050m.g, Ciclev10027094m.g,
Ciclev10027125m.g, Ciclev10027189m.g, Ciclev10027234m.g, Ciclev10027283m.g, Ciclev10027330m.g, Ciclev10027505m.g, Ciclev10027513m.g, Ciclev10027517m.g, Ciclev10027574m.g, Ciclev10027583m.g, Ciclev10027633m.g, Ciclev10027652m.g, Ciclev10027662m.g, Ciclev10027667m.g, Ciclev10027682m.g, Ciclev10027721m.g, Ciclev10027742m.g, Ciclev10027767m.g, Ciclev10027772m.g, Ciclev10027778m.g, Ciclev10027839m.g, Ciclev10027998m.g, Ciclev10028175m.g, Ciclev10028184m.g, Ciclev10028212m.g,
Ciclev10028257m.g, Ciclev10028268m.g, Ciclev10028439m.g, Ciclev10028549m.g, Ciclev10028658m.g, Ciclev10028864m.g, Ciclev10029003m.g, Ciclev10029093m.g, Ciclev10029161m.g, Ciclev10029222m.g, Ciclev10029227m.g, Ciclev10029283m.g, Ciclev10029408m.g, Ciclev10029560m.g, Ciclev10029621m.g, Ciclev10029728m.g, Ciclev10029763m.g, Ciclev10029873m.g, Ciclev10030076m.g, Ciclev10030083m.g, Ciclev10030115m.g, Ciclev10030210m.g, Ciclev10030221m.g, Ciclev10030251m.g, Ciclev10030327m.g,
Ciclev10030339m.g, Ciclev10030365m.g, Ciclev10030457m.g, Ciclev10030617m.g, Ciclev10030641m.g, Ciclev10030722m.g, Ciclev10030798m.g, Ciclev10030815m.g, Ciclev10030861m.g, Ciclev10030884m.g, Ciclev10031070m.g, Ciclev10031211m.g, Ciclev10031307m.g, Ciclev10031481m.g, Ciclev10031535m.g, Ciclev10031673m.g, Ciclev10031735m.g, Ciclev10031785m.g, Ciclev10031808m.g, Ciclev10031885m.g, Ciclev10032226m.g, Ciclev10032279m.g, Ciclev10032405m.g, Ciclev10032527m.g, Ciclev10032529m.g,
Ciclev10032673m.g, Ciclev10032929m.g, Ciclev10032987m.g, Ciclev10032998m.g, Ciclev10033027m.g, Ciclev10033118m.g, Ciclev10033194m.g, Ciclev10033293m.g, Ciclev10033382m.g, Ciclev10033400m.g, Ciclev10033416m.g, Ciclev10033530m.g, Ciclev10033543m.g, Ciclev10033546m.g, Ciclev10033549m.g, Ciclev10033645m.g, Ciclev10033814m.g, Ciclev10033858m.g, Ciclev10033916m.g, Ciclev10033954m.g
